AGORA2 Lactobacillus johnsonii ERR2221124: Fatty acid oxidation
Organism: Lactobacillus johnsonii ERR2221124
9 reactions and 1 gene.
Reactions are grouped by the subsystem they have in other AGORA2 strains.

1. acetyl-CoA C-acyltransferase (butanoyl-CoA) (r) (ACACT2r), EC 2.3.1.16
   Acetyl-CoA + Butanoyl-CoA <-> 3-Oxohexanoyl-CoA + Coenzyme A  (cytoplasm)
   Genes: ERR2221124.contigs.RAST.CDS.1372 or ERR2221124.contigs.RAST.CDS.1372

2. acetyl-CoA C-acyltransferase (hexanoyl-CoA) (r) (ACACT3r), EC 2.3.1.16
   Acetyl-CoA + Hexanoyl-CoA (n-C6:0CoA) <-> 3-Oxooctanoyl-CoA + Coenzyme A  (cytoplasm)
   Genes: ERR2221124.contigs.RAST.CDS.1372

3. acetyl-CoA C-acyltransferase (octanoyl-CoA) (r) (ACACT4r), EC 2.3.1.16
   Acetyl-CoA + Octanoyl-CoA (n-C8:0CoA) <-> 3-Oxodecanoyl-CoA + Coenzyme A  (cytoplasm)
   Genes: ERR2221124.contigs.RAST.CDS.1372

4. acetyl-CoA C-acyltransferase (decanoyl-CoA) (r) (ACACT5r), EC 2.3.1.16
   Acetyl-CoA + Decanoyl-CoA (n-C10:0CoA) <-> 3-Oxododecanoyl-CoA + Coenzyme A  (cytoplasm)
   Genes: ERR2221124.contigs.RAST.CDS.1372

5. acetyl-CoA C-acyltransferase (dodecanoyl-CoA) (r) (ACACT6r), EC 2.3.1.16
   Acetyl-CoA + Dodecanoyl-CoA (n-C12:0CoA) <-> 3-Oxotetradecanoyl-CoA + Coenzyme A  (cytoplasm)
   Genes: ERR2221124.contigs.RAST.CDS.1372

6. acetyl-CoA C-acyltransferase (tetradecanoyl-CoA) (r) (ACACT7r), EC 2.3.1.16
   Acetyl-CoA + Tetradecanoyl-CoA (n-C14:0CoA) <-> 3-oxopalmitoyl-CoA(4-) + Coenzyme A  (cytoplasm)
   Genes: ERR2221124.contigs.RAST.CDS.1372

7. Acetyl Coenzyme A Carboxylase (ACCOAC), EC 6.4.1.2
   Acetyl-CoA + ATP + Bicarbonate -> ADP + proton + Malonyl-CoA + hydrogenphosphate  (cytoplasm)

8. Malonyl Coenzyme A-Acp Transacylase (MCOATA), EC 2.3.1.85
   acyl carrier protein + Malonyl-CoA <-> Coenzyme A + Malonyl-[acyl-carrier protein]  (cytoplasm)

9. Acetyl Coenzyme A Acp Transacylase (ACOATA), EC 2.3.1.38
   acyl carrier protein + Acetyl-CoA <-> Acetyl-ACP + Coenzyme A  (cytoplasm)